Organism: Ostreococcus lucimarinus
Source: MapMan bin assignment (Mercator4 X4, Ensembl Plants 39)

Genes assigned to this bin (1):
- OSTLU_36947 (hypothetical protein)

MapMan bin: Vesicle trafficking > Coat protein I (COPI) coatomer machinery > ARF-GTPase guanyl-nucleotide exchange factor (ARF-GEF) activities > BIG-type ARF-GEF factor
Identifier: 22.3.3.2
Parent bin: Vesicle trafficking > Coat protein I (COPI) coatomer machinery > ARF-GTPase guanyl-nucleotide exchange factor (ARF-GEF) activities
